Organism: Spirodela polyrhiza
Source: MapMan bin assignment (PLAZA 5.0)

Genes assigned to this bin (1):
- Spipo0G0064800

MapMan bin: Coenzyme metabolism > prenylquinone biosynthesis > accessory protein activities > accessory protein (COQ9)
Identifier: 7.8.5.3
Parent bin: Coenzyme metabolism > prenylquinone biosynthesis > accessory protein activities
